MapMan bin: Protein homeostasis > ubiquitin-proteasome system > membrane-associated protein degradation > ER-associated protein degradation (ERAD) > HRD1 E3 ubiquitin ligase complex
Species: Actinidia chinensis
Database: MapMan bin assignment (PLAZA 5.0)
Identifier: 19.2.4.2.1
Parent bin: Protein homeostasis > ubiquitin-proteasome system > membrane-associated protein degradation > ER-associated protein degradation (ERAD)
Child terms with annotated genes: Protein homeostasis > ubiquitin-proteasome system > membrane-associated protein degradation > ER-associated protein degradation (ERAD) > HRD1 E3 ubiquitin ligase complex > E2 ubiquitin-conjugating component Ubc7/13/14 (3); Protein homeostasis > ubiquitin-proteasome system > membrane-associated protein degradation > ER-associated protein degradation (ERAD) > HRD1 E3 ubiquitin ligase complex > adaptor protein component HRD3 (2); Protein homeostasis > ubiquitin-proteasome system > membrane-associated protein degradation > ER-associated protein degradation (ERAD) > HRD1 E3 ubiquitin ligase complex > substrate recruitment component OS9 (3); Protein homeostasis > ubiquitin-proteasome system > membrane-associated protein degradation > ER-associated protein degradation (ERAD) > HRD1 E3 ubiquitin ligase complex > associated plant-specific component EBS7 (1); Protein homeostasis > ubiquitin-proteasome system > membrane-associated protein degradation > ER-associated protein degradation (ERAD) > HRD1 E3 ubiquitin ligase complex > associated plant-specific component PAWH (5)

Protein homeostasis > ubiquitin-proteasome system > membrane-associated protein degradation > ER-associated protein degradation (ERAD) > HRD1 E3 ubiquitin ligase complex > E2 ubiquitin-conjugating component Ubc7/13/14 (3):
- Actinidia07726
- Actinidia13871
- Actinidia29220

Protein homeostasis > ubiquitin-proteasome system > membrane-associated protein degradation > ER-associated protein degradation (ERAD) > HRD1 E3 ubiquitin ligase complex > adaptor protein component HRD3 (2):
Actinidia09075, Actinidia35129

Protein homeostasis > ubiquitin-proteasome system > membrane-associated protein degradation > ER-associated protein degradation (ERAD) > HRD1 E3 ubiquitin ligase complex > substrate recruitment component OS9 (3):
- Actinidia14228
- Actinidia26358
- Actinidia38706

Protein homeostasis > ubiquitin-proteasome system > membrane-associated protein degradation > ER-associated protein degradation (ERAD) > HRD1 E3 ubiquitin ligase complex > associated plant-specific component EBS7 (1):
Actinidia01279

Protein homeostasis > ubiquitin-proteasome system > membrane-associated protein degradation > ER-associated protein degradation (ERAD) > HRD1 E3 ubiquitin ligase complex > associated plant-specific component PAWH (5):
Actinidia14411, Actinidia31514, Actinidia10840, Actinidia31513, Actinidia02148
